Pentose and glucuronate interconversion in Litoreibacter ascidiaceicola

Class: Carbohydrate metabolism. Proteins placed by automatic annotation (unreviewed entries).

Member: glucuronate isomerase (EC 5.3.1.12). Genes: uxaC (SAMN05444273_11070, A0A1M5DYC0)
  D-glucuronate = D-fructuronate [RHEA:13049]
  aldehydo-D-galacturonate = keto-D-tagaturonate [RHEA:27702]
